L-valine degradation in Colocasia esculenta

Class: Amino-acid degradation. Proteins placed by automatic annotation (unreviewed entries).

Member: 3-hydroxyisobutyrate dehydrogenase (EC 1.1.1.31). Genes: Taro_047755 (A0A843X806)
  3-hydroxy-2-methylpropanoate + NAD(+) = 2-methyl-3-oxopropanoate + NADH + H(+) [RHEA:17681]
